Glutathione metabolism in Paenarthrobacter aurescens TC1

Class: Sulfur metabolism. Proteins placed by automatic annotation (unreviewed entries).

Member: glutathione gamma-glutamate hydrolase (EC 3.4.19.13); gamma-glutamyltransferase (EC 2.3.2.2). Genes: ggt (AAur_3482, A1RAB3)
  an S-substituted glutathione + H2O = an S-substituted L-cysteinylglycine + L-glutamate [RHEA:59468]
  glutathione + H2O = L-cysteinylglycine + L-glutamate [RHEA:28807]
  an N-terminal (5-L-glutamyl)-[peptide] + an alpha-amino acid = 5-L-glutamyl amino acid + an N-terminal L-alpha-aminoacyl-[peptide] [RHEA:23904]
